Organism: Mus musculus (translated from human by orthology)

Regulation collected from pathway and interaction resources:
Binding partners, no direction known: Nphp1 [HPRD, SPIKE; PMID 12872122, 16713569]; Unc119 [HINT, IntAct, Lit-BM-17; PMID 27481943, 33961781, 22960633, 26186194, 27173435]

Target: Nphp3
Identifier: Q7TNH6
Protein name: Nephrocystin-3